# Protein homeostasis > protein quality control > mitochondrial Hsp70 chaperone system > co-chaperone (Hsp40)

Organism: Zostera marina
Source: MapMan bin assignment (PLAZA 5.0)

Genes assigned to this bin (3):
- Zosma05g11700
- Zosma02g05010
- Zosma06g04520

Identifier: 19.1.3.2
Parent bin: Protein homeostasis > protein quality control > mitochondrial Hsp70 chaperone system
